Organism: Utricularia gibba
Source: MapMan bin assignment (PLAZA 5.0)

Genes assigned to this bin (1):
- unitig_37.g11924

MapMan bin: Lipid metabolism > sphingolipid biosynthesis > ceramide kinase
Identifier: 5.4.13
Parent bin: Lipid metabolism > sphingolipid biosynthesis
